L-histidine biosynthesis in Vibrio brasiliensis LMG 20546

Class: Amino-acid biosynthesis. Proteins placed by automatic annotation (unreviewed entries).

Sub-pathway: L-histidine from 5-phospho-alpha-D-ribose 1-diphosphate
Step 1 of 9: ATP phosphoribosyltransferase (EC 2.4.2.17). Genes: hisG (VIBR0546_21155, E8LZC6)
  1-(5-phospho-beta-D-ribosyl)-ATP + diphosphate = 5-phospho-alpha-D-ribose 1-diphosphate + ATP [RHEA:18473]
Step 3 of 9: phosphoribosyl-AMP cyclohydrolase (EC 3.5.4.19); phosphoribosyl-ATP diphosphatase (EC 3.6.1.31). Genes: hisI (VIBR0546_21190, E8LZD3)
  1-(5-phospho-beta-D-ribosyl)-5'-AMP + H2O = 1-(5-phospho-beta-D-ribosyl)-5-[(5-phospho-beta-D-ribosylamino)methylideneamino]imidazole-4-carboxamide [RHEA:20049]
  1-(5-phospho-beta-D-ribosyl)-ATP + H2O = 1-(5-phospho-beta-D-ribosyl)-5'-AMP + diphosphate + H(+) [RHEA:22828]
Step 4 of 9: 1-(5-phosphoribosyl)-5-[(5-phosphoribosylamino)methylideneamino]imidazole-4-carboxamide isomerase (EC 5.3.1.16). Genes: hisA (VIBR0546_21180, E8LZD1)
  1-(5-phospho-beta-D-ribosyl)-5-[(5-phospho-beta-D-ribosylamino)methylideneamino]imidazole-4-carboxamide = 5-[(5-phospho-1-deoxy-D-ribulos-1-ylimino)methylamino]-1-(5-phospho-beta-D-ribosyl)imidazole-4-carboxamide [RHEA:15469]
Step 5 of 9: imidazole glycerol-phosphate synthase (EC 4.3.2.10). Genes: hisF (VIBR0546_21185, E8LZD2), VIBR0546_16421 (E8M044)
  5-[(5-phospho-1-deoxy-D-ribulos-1-ylimino)methylamino]-1-(5-phospho-beta-D-ribosyl)imidazole-4-carboxamide + L-glutamine = D-erythro-1-(imidazol-4-yl)glycerol 3-phosphate + 5-amino-1-(5-phospho-beta-D-ribosyl)imidazole-4-carboxamide + L-glutamate + H(+) [RHEA:24793]
Step 5 of 9: imidazole glycerol-phosphate synthase (EC 4.3.2.10); glutaminase (EC 3.5.1.2). Genes: hisH (VIBR0546_21175, E8LZD0), hisH (VIBR0546_16426, E8M045)
  5-[(5-phospho-1-deoxy-D-ribulos-1-ylimino)methylamino]-1-(5-phospho-beta-D-ribosyl)imidazole-4-carboxamide + L-glutamine = D-erythro-1-(imidazol-4-yl)glycerol 3-phosphate + 5-amino-1-(5-phospho-beta-D-ribosyl)imidazole-4-carboxamide + L-glutamate + H(+) [RHEA:24793]
  L-glutamine + H2O = L-glutamate + NH4(+) [RHEA:15889]
Step 6 of 9: imidazoleglycerol-phosphate dehydratase (EC 4.2.1.19); histidinol-phosphatase (EC 3.1.3.15). Genes: hisB (VIBR0546_21170, E8LZC9)
  D-erythro-1-(imidazol-4-yl)glycerol 3-phosphate = 3-(imidazol-4-yl)-2-oxopropyl phosphate + H2O [RHEA:11040]
  L-histidinol phosphate + H2O = L-histidinol + phosphate [RHEA:14465]
Step 7 of 9: histidinol-phosphate transaminase (EC 2.6.1.9). Genes: VIBR0546_03340 (E8LRJ6), hisC (VIBR0546_21165, E8LZC8)
  L-histidinol phosphate + 2-oxoglutarate = 3-(imidazol-4-yl)-2-oxopropyl phosphate + L-glutamate [RHEA:23744]
Step 9 of 9: histidinol dehydrogenase (EC 1.1.1.23). Genes: hisD (VIBR0546_21160, E8LZC7)
  L-histidinol + 2 NAD(+) + H2O = L-histidine + 2 NADH + 3 H(+) [RHEA:20641]
